Organism: Sphingobium cupriresistens LL01. Proteins placed by automatic annotation (unreviewed entries).

Sub-pathway: alpha-ribazole from 5,6-dimethylbenzimidazole
Step 1 of 2: nicotinate-nucleotide--dimethylbenzimidazole phosphoribosyltransferase (EC 2.4.2.21). Genes: cobT (V473_22490, A0A0J7XKF8)
  5,6-dimethylbenzimidazole + nicotinate beta-D-ribonucleotide = alpha-ribazole 5'-phosphate + nicotinate + H(+) [RHEA:11196]

Pathway: alpha-ribazole biosynthesis (nucleoside biosynthesis) in Sphingobium cupriresistens LL01.
